Organism: Saccharopolyspora hirsuta. Proteins placed by automatic annotation (unreviewed entries).

Member: pyridoxal 5'-phosphate synthase (glutamine hydrolyzing) (EC 4.3.3.6). Genes: pdxS (F1721_18440, A0A5M7BNN2)
  aldehydo-D-ribose 5-phosphate + D-glyceraldehyde 3-phosphate + L-glutamine = pyridoxal 5'-phosphate + L-glutamate + phosphate + 3 H2O + H(+) [RHEA:31507]
Member: pyridoxal 5'-phosphate synthase (glutamine hydrolyzing) (EC 4.3.3.6); glutaminase (EC 3.5.1.2). Genes: pdxT (F1721_18480, A0A5M7BPU4)
  aldehydo-D-ribose 5-phosphate + D-glyceraldehyde 3-phosphate + L-glutamine = pyridoxal 5'-phosphate + L-glutamate + phosphate + 3 H2O + H(+) [RHEA:31507]
  L-glutamine + H2O = L-glutamate + NH4(+) [RHEA:15889]

Pathway: pyridoxal 5'-phosphate biosynthesis (cofactor biosynthesis) in Saccharopolyspora hirsuta.
